Pathway: Histidine metabolism - Mycolicibacterium aichiense
KEGG pathway maic00340
Organism: Mycolicibacterium aichiense (Prokaryotes > Bacteria > Actinomycetota > Mycolicibacterium)
The steps and any description are KEGG's general ones. This genome's genes are matched to them by orthology.
Class: Metabolism > Amino acid metabolism

Histidine biosynthesis, PRPP => histidine (module M00026, complete in this genome):
(1) 5-Phospho-alpha-D-ribose 1-diphosphate <=> 1-(5-Phospho-D-ribosyl)-ATP. 1-(5-Phospho-D-ribosyl)-ATP + Diphosphate <=> ATP + 5-Phospho-alpha-D-ribose 1-diphosphate (R01071, EC 2.4.2.17). Catalysed by ATP phosphoribosyltransferase: hisG (MAIC_32350).
(2) 1-(5-Phospho-D-ribosyl)-ATP => Phosphoribosyl-AMP. 1-(5-Phospho-D-ribosyl)-ATP + H2O <=> Phosphoribosyl-AMP + Diphosphate (R04035, EC 3.6.1.31). Catalysed by phosphoribosyl-ATP pyrophosphohydrolase: hisE (MAIC_32360).
(3) Phosphoribosyl-AMP => 5-(5-Phospho-D-ribosylaminoformimino)-1-(5-phosphoribosyl)-imidazole-4-carboxamide. Phosphoribosyl-AMP + H2O <=> 5-(5-Phospho-D-ribosylaminoformimino)-1-(5-phosphoribosyl)-imidazole-4-carboxamide (R04037, EC 3.5.4.19). Catalysed by phosphoribosyl-AMP cyclohydrolase: hisI (MAIC_25160).
(4) 5-(5-Phospho-D-ribosylaminoformimino)-1-(5-phosphoribosyl)-imidazole-4-carboxamide <=> N-(5'-Phospho-D-1'-ribulosylformimino)-5-amino-1-(5''-phospho-D-ribosyl)-4-imidazolecarboxamide (R04640, EC 5.3.1.16). Catalysed by phosphoribosyl isomerase A: priA_2 (MAIC_25130).
(5) N-(5'-Phospho-D-1'-ribulosylformimino)-5-amino-1-(5''-phospho-D-ribosyl)-4-imidazolecarboxamide => D-erythro-1-(Imidazol-4-yl)glycerol 3-phosphate. N-(5'-Phospho-D-1'-ribulosylformimino)-5-amino-1-(5''-phospho-D-ribosyl)-4-imidazolecarboxamide + L-Glutamine <=> D-erythro-1-(Imidazol-4-yl)glycerol 3-phosphate + 1-(5'-Phosphoribosyl)-5-amino-4-imidazolecarboxamide + L-Glutamate (R04558, EC 4.3.2.10). Catalysed by imidazole glycerol-phosphate synthase subunit HisF: hisF (MAIC_25150); imidazole glycerol-phosphate synthase subunit HisH: hisH (MAIC_25120).
(6) D-erythro-1-(Imidazol-4-yl)glycerol 3-phosphate => 3-(Imidazol-4-yl)-2-oxopropyl phosphate. D-erythro-1-(Imidazol-4-yl)glycerol 3-phosphate <=> 3-(Imidazol-4-yl)-2-oxopropyl phosphate + H2O (R03457, EC 4.2.1.19). Catalysed by imidazoleglycerol-phosphate dehydratase: hisB (MAIC_25110).
(7) 3-(Imidazol-4-yl)-2-oxopropyl phosphate <=> L-Histidinol phosphate. L-Histidinol phosphate + 2-Oxoglutarate <=> 3-(Imidazol-4-yl)-2-oxopropyl phosphate + L-Glutamate (R03243, EC 2.6.1.9). Catalysed by histidinol-phosphate aminotransferase: pat (MAIC_02480), hisC (MAIC_25100).
(8) L-Histidinol phosphate => L-Histidinol. L-Histidinol phosphate + H2O <=> L-Histidinol + Orthophosphate (R03013, EC 3.1.3.15). Catalysed by histidinol-phosphatase: MAIC_15190.
(9) L-Histidinol => L-Histidinal. L-Histidinol + NAD+ <=> L-Histidinal + NADH + H+ (R03012, EC 1.1.1.23). Catalysed by histidinol dehydrogenase: hisD (MAIC_25090).
(10) L-Histidinal => L-Histidine. L-Histidinal + H2O + NAD+ <=> L-Histidine + NADH + H+ (R01163, EC 1.1.1.23). Catalysed by histidinol dehydrogenase: hisD.

Ergothioneine biosynthesis, bacteria, histidine => ergothioneine (module M01062, complete in this genome):
(1) L-Glutamate + L-Cysteine => gamma-L-Glutamyl-L-cysteine. ATP + L-Glutamate + L-Cysteine <=> ADP + Orthophosphate + gamma-L-Glutamyl-L-cysteine (R00894, EC 6.3.2.2). Catalysed by glutamate---cysteine ligase: egtA (MAIC_03570).
(2) New starting compound: L-Histidine => Hercynine. L-Histidine + 3 S-Adenosyl-L-methionine + H+ <=> Hercynine + 3 S-Adenosyl-L-homocysteine (R01169, EC 2.1.1.44). Catalysed by L-histidine Nalpha-methyltransferase: egtD (MAIC_03600).
(3) gamma-L-Glutamyl-L-cysteine + Hercynine => gamma-L-Glutamyl-S-(hercyn-2-yl)-L-cysteine S-oxide. Hercynine + gamma-L-Glutamyl-L-cysteine + Oxygen <=> gamma-L-Glutamyl-S-(hercyn-2-yl)-L-cysteine S-oxide + H2O (R11013, EC 1.14.99.50). Catalysed by gamma-glutamyl hercynylcysteine S-oxide synthase: egtB (MAIC_03580).
(4) gamma-L-Glutamyl-S-(hercyn-2-yl)-L-cysteine S-oxide => S-(Hercyn-2-yl)-L-cysteine S-oxide. gamma-L-Glutamyl-S-(hercyn-2-yl)-L-cysteine S-oxide + H2O <=> S-(Hercyn-2-yl)-L-cysteine S-oxide + L-Glutamate (R11021, EC 3.5.1.118). Catalysed by gamma-glutamyl hercynylcysteine S-oxide hydrolase: egtC (MAIC_03590).
(5) S-(Hercyn-2-yl)-L-cysteine S-oxide => Ergothioneine. S-(Hercyn-2-yl)-L-cysteine S-oxide + Reduced acceptor <=> Ergothioneine + Pyruvate + Ammonia + Acceptor (R11023, EC 4.4.1.36). Catalysed by hercynylcysteine S-oxide lyase: egtE (MAIC_03610).

Further reactions:
Imidazole-4-acetaldehyde => Imidazole-4-acetate. Imidazole-4-acetaldehyde + NAD+ + H2O <=> Imidazole-4-acetate + NADH + H+ (R04065, EC 1.2.1.3). Catalysed by aldehyde dehydrogenase (NAD+): MAIC_06520, MAIC_07790, MAIC_10120, MAIC_29280, MAIC_30340, MAIC_34040, MAIC_38330, MAIC_41100, MAIC_53250, MAIC_54670.
N-Methylhistamine => Methylimidazole acetaldehyde. N-Methylhistamine + H2O + Oxygen <=> Methylimidazole acetaldehyde + Ammonia + Hydrogen peroxide (R04674, EC 1.4.3.4). Catalysed by monoamine oxidase: MAIC_02990, aofH (MAIC_14630), MAIC_36520.

Modules complete in this genome:
Histidine biosynthesis, PRPP => histidine (M00026)
Ergothioneine biosynthesis, bacteria, histidine => ergothioneine (M01062)
